Protein lipoylation via endogenous pathway in Amphritea japonica ATCC BAA-1530

Class: Protein modification. Proteins placed by automatic annotation (unreviewed entries).

Sub-pathway: protein N(6)-(lipoyl)lysine from octanoyl-[acyl-carrier-protein]
Step 1 of 2: lipoyl(octanoyl) transferase (EC 2.3.1.181). Genes: lipB (AMJAP_0425, A0A7R6P1A8)
  octanoyl-[ACP] + L-lysyl-[protein] = N(6)-octanoyl-L-lysyl-[protein] + holo-[ACP] + H(+) [RHEA:17665]
Step 2 of 2: lipoyl synthase (EC 2.8.1.8). Genes: lipA (AMJAP_2293, A0A7R6P435), lipA (AMJAP_0426, A0A7R6PIF0)
  [[Fe-S] cluster scaffold protein carrying a second [4Fe-4S](2+) cluster] + N(6)-octanoyl-L-lysyl-[protein] + 2 oxidized [2Fe-2S]-[ferredoxin] + 2 S-adenosyl-L-methionine + 4 H(+) = [[Fe-S] cluster scaffold protein] + N(6)-[(R)-dihydrolipoyl]-L-lysyl-[protein] + 4 Fe(3+) + 2 hydrogen sulfide + 2 5'-deoxyadenosine + 2 L-methionine + 2 reduced [2Fe-2S]-[ferredoxin] [RHEA:16585]
